Other types of O-glycan biosynthesis - Sordaria macrospora
KEGG pathway smp00514
Organism: Sordaria macrospora (Eukaryotes > Fungi > Ascomycetes > Sordariomycetes)
Derived from the reference map by orthology, which does not show that the pathway is active here.
Class: Metabolism > Glycan biosynthesis and metabolism

[Reactions]
  Dolichyl phosphate D-mannose + [Protein]-L-serine <=> Dolichyl phosphate + G13027 (R07620, EC 2.4.1.109). Catalysed by dolichyl-phosphate-mannose-protein mannosyltransferase: SMAC_08483, SMAC_06805, SMAC_02375.
  GDP-D-mannose + G13027 <=> GDP + G10737 (R09300, EC 2.4.1.-). Catalysed by alpha 1,2-mannosyltransferase: SMAC_04663.
  GDP-D-mannose + G10737 <=> GDP + G10842 (R09301, EC 2.4.1.-). Catalysed by alpha 1,2-mannosyltransferase: SMAC_04663.
